EMBL GEMs Acidovorax delafieldii CCH4 A2: Alternate Carbon Metabolism
Organism: Acidovorax delafieldii CCH4 A2
78 reactions and 55 genes.
The model file names no subsystems; reactions are grouped by the subsystem or pathway that their identifiers have in BiGG, VMH, KEGG or MetaCyc, so a group may be only a fragment of its pathway.

reaction | equation | compartment | EC | gene rule | PMID
2hh24dd hydratase | H2O + 2-Hydroxyhepta-2-4-dienedioate -> 2,4-Dihydroxyhept-2-enedioate | cytosol | - | - | -
2,4-dihydroxyhept-2-ene-1,7-dioic acid aldolase | 2,4-Dihydroxyhept-2-enedioate -> Pyruvate + Succinic semialdehyde | cytosol | 4.1.2.52 | - | -
Methylisocitrate lyase | Methylisocitrate <-> Pyruvate + Succinate | cytosol | 4.1.3.30 | WP_067512271.1 | -
5-dehydro-D-gluconate reductase | 5-Dehydro-D-gluconate + H+ + NADPH <-> D-Gluconate + NADP+ | cytosol | 1.1.1.69 | WP_082730729.1 | -
Arabinose-5-phosphate isomerase | D-Ribulose 5-phosphate <-> D-Arabinose 5-phosphate | cytosol | 5.3.1.13 | - | -
N-acetylmuramate 6-phosphate hydrolase | N-acetylmuramate 6-phosphate + H2O -> N-Acetyl-D-glucosamine 6-phosphate + D-Lactate | cytosol | 4.2.1.126 | - | -
N-acetylglucosamine-6-phosphate deacetylase | N-Acetyl-D-glucosamine 6-phosphate + H2O -> Acetate + D-Glucosamine 6-phosphate | cytosol | 3.5.1.25 | WP_060977556.1 | -
Alcohol dehydrogenase (glycerol) | D-Glyceraldehyde + H+ + NADH <-> Glycerol + NAD+ | cytosol | 1.1.1.72 | WP_060978981.1 | -
Glycerol kinase | ATP + Glycerol -> ADP + Glycerol 3-phosphate + H+ | cytosol | 2.7.1.30 | WP_060978680.1 | -
Glycerol-3-phosphate dehydrogenase (NADP) | Glycerol 3-phosphate + NADP+ <-> Dihydroxyacetone phosphate + H+ + NADPH | cytosol | 1.1.1.94 | WP_060979234.1 | -
Alkaline phosphatase | Dihydroxyacetone phosphate + H2O -> Dihydroxyacetone + Phosphate | cytosol | 3.1.3.2 | WP_060978072.1 | -
Aldehyde dehydrogenase (phenylacetaldehyde, NAD) | H2O + NAD+ + Phenylacetaldehyde <-> 2 H+ + NADH + Phenylacetic acid | cytosol | 1.2.1.5 | WP_060979659.1 | -
Aldehyde dehydrogenase (acetaldehyde, NAD) | Acetaldehyde + H2O + NAD+ -> Acetate + 2 H+ + NADH | cytosol | 1.2.1.5 | WP_060979659.1 or WP_082730744.1 or WP_099046540.1 or WP_099046565.1 | -
Aldehyde dehydrogenase (acetaldehyde, NADP) | Acetaldehyde + H2O + NADP+ -> Acetate + 2 H+ + NADPH | cytosol | 1.2.1.5 | WP_099046540.1 | -
Aldehyde dehydrogenase (propanal, NADP) | H2O + NADP+ + Propanal -> 2 H+ + NADPH + Propionate (n-C3:0) | cytosol | - | WP_099046540.1 | -
Acetate-CoA ligase (ADP-forming) | ATP + CoA + Propionate (n-C3:0) -> ADP + Phosphate + Propanoyl-CoA | cytosol | 6.2.1.13 | WP_060979399.1 | -
2-methylcitrate synthase | H2O + Oxaloacetate + Propanoyl-CoA -> 2-Methylcitrate + CoA + H+ | cytosol | 2.3.3.5 | - | -
2-methylcitrate dehydratase | 2-Methylcitrate -> Cis-2-Methylaconitate + H2O | cytosol | 4.2.1.79 | - | -
2-methylisocitrate dehydratase | Cis-2-Methylaconitate + H2O <-> Methylisocitrate | cytosol | 4.2.1.99 | WP_060977428.1 | -
Aldehyde dehydrogenase (butanal, NAD) | Butanal + H2O + NAD+ -> Butyrate (n-C4:0) + 2 H+ + NADH | cytosol | - | WP_060979659.1 | -
Allantoate amidohydrolase | Allantoate + 2 H+ + 2 H2O -> CO2 + 2 Ammonium + (-)-Ureidoglycolate | cytosol | 3.5.3.9 | - | -
Altronate hydrolase | D-Altronate -> 2-Dehydro-3-deoxy-D-gluconate + H2O | cytosol | 4.2.1.7 | WP_081097164.1 | -
2-dehydro-3-deoxygluconokinase | 2-Dehydro-3-deoxy-D-gluconate + ATP -> 2-Dehydro-3-deoxy-D-gluconate 6-phosphate + ADP + H+ | cytosol | 2.7.1.45 | WP_060978674.1 | -
L-fucose isomerase | D Arabinose <-> D-Ribulose | cytosol | 5.3.1.3 | WP_082730795.1 | -
L-arabinose isomerase | L-Arabinose <-> L-Ribulose | cytosol | 5.3.1.4 | - | -
L-ribulokinase (L-ribulose) | ATP + L-Ribulose -> ADP + H+ + L-Ribulose 5-phosphate | cytosol | 2.7.1.16 | - | -
L-ribulose-phosphate 4-epimerase | L-Ribulose 5-phosphate <-> D-Xylulose 5-phosphate | cytosol | 5.1.3.4 | WP_060977898.1 | -
3,5-cyclic-nucleotide phosphodiesterase | H2O + Cyclic diguanosine monophosphate -> H+ + 5-Phosphoguanylyl(3->5)guanosine | cytosol | - | WP_023839689.1 or WP_060978966.1 or WP_060979110.1 or WP_060979253.1 or WP_060979650.1 or WP_066271158.1 or WP_082730677.1 | -
Aldose-1-epimerase | Beta D-Galactose -> D-Galactose | periplasm | 5.1.3.3 | WP_017502060.1 | -
A-galactosidase (melibiose) | H2O + Melibiose -> D-Galactose + D-Glucose | cytosol | 3.2.1.22 | WP_060978686.1 | -
Galactokinase | ATP + D-Galactose <-> ADP + Alpha-D-Galactose 1-phosphate + H+ | cytosol | 2.7.1.6 | - | -
UDPglucose--hexose-1-phosphate uridylyltransferase | Alpha-D-Galactose 1-phosphate + UDPglucose <-> D-Glucose 1-phosphate + UDPgalactose | cytosol | 2.7.7.12 | - | -
Phosphoglucomutase | D-Glucose 1-phosphate <-> D-Glucose 6-phosphate | cytosol | 5.4.2.5 | WP_060977723.1 | -
Alpha,alpha-trehalose-phosphate synthase (UDP-forming) | D-Glucose 6-phosphate + UDPglucose -> H+ + Alpha,alpha'-Trehalose 6-phosphate + UDP | cytosol | 2.4.1.15 | WP_060979007.1 | -
Trehalose-6-phosphate hydrolase | H2O + Alpha,alpha'-Trehalose 6-phosphate -> D-Glucose 6-phosphate + D-Glucose | cytosol | 3.2.1.93 | WP_060978123.1 | -
Xylose isomerase | D-Glucose <-> D-Fructose | cytosol | 5.3.1.5 | WP_060979272.1 | -
Hexokinase (D-fructose:ATP) | ATP + D-Fructose -> ADP + D-Fructose 6-phosphate + H+ | cytosol | 2.7.1.4 | WP_060977387.1 | -
Mannose-6-phosphate isomerase | D-Mannose 6-phosphate <-> D-Fructose 6-phosphate | cytosol | 5.3.1.8 | WP_060978779.1 | -
Trehalose-phosphatase | H2O + Alpha,alpha'-Trehalose 6-phosphate -> Phosphate + Trehalose | cytosol | 3.1.3.12 | WP_060979007.1 or WP_066043962.1 | -
Maltose trehalose isomerase | Trehalose <-> Maltose | cytosol | 5.4.99.16 | - | -
UDPglucose 4-epimerase | UDPglucose <-> UDPgalactose | cytosol | 5.1.3.2 | WP_060978027.1 or WP_060978778.1 | -
Glucuronate isomerase (D-glucuronate) | D-Glucuronate <-> D-Fructuronate | cytosol | 5.3.1.12 | WP_060978698.1 | -
Mannonate oxidoreductase | D-Mannonate + NAD+ <-> D-Fructuronate + H+ + NADH | cytosol | 1.1.1.57 | WP_081097134.1 | -
Glucuronate isomerase (D-galacturonate) | D-Galacturonate <-> D-Tagaturonate | cytosol | 5.3.1.12 | WP_060978698.1 | -
Tagaturonate reductase | D-Altronate + NAD+ <-> H+ + NADH + D-Tagaturonate | cytosol | 1.1.1.58 | - | -
Hydroxypyruvate isomerase | Hydroxypyruvate <-> 2-Hydroxy-3-oxopropanoate | cytosol | 5.3.1.22 | WP_060979285.1 | -
Tartronate semialdehyde reductase | 2-Hydroxy-3-oxopropanoate + H+ + NADH <-> (R)-Glycerate + NAD+ | cytosol | 1.1.1.60 | - | -
Hydroxypyruvate reductase (NADH) | H+ + Hydroxypyruvate + NADH -> (R)-Glycerate + NAD+ | cytosol | 1.1.1.81 | WP_060977821.1 or WP_060978748.1 | -
L-idonate 5-dehydrogenase | 5-Dehydro-D-gluconate + H+ + NADH <-> L-Idonate + NAD+ | cytosol | 1.1.1.366 | - | -
Ketoinositol reductase | Myo-Inositol + NADP+ <-> H+ + NADPH + 2-Inosose | cytosol | - | WP_060978009.1 | -
B-galactosidase | H2O + Lactose -> D-Galactose + D-Glucose | periplasm | 3.2.1.23 | WP_081096995.1 | -
Lactaldehyde dehydrogenase | H2O + L-Lactaldehyde + NAD+ -> 2 H+ + L-Lactate + NADH | cytosol | 1.2.1.22 | WP_060978981.1 or WP_060979659.1 or WP_099046540.1 | -
Lacaldehyde reductase (S-propane-1,2-diol forming) | H+ + L-Lactaldehyde + NADH <-> (S)-Propane-1,2-diol + NAD+ | cytosol | 1.1.1.77 | - | -
Malate decarboxylating oxidoreductase (decarboxylating) | D-Malate + NAD+ -> CO2 + NADH + Pyruvate | cytosol | 1.1.1.83 | - | -
Maltodextrin glucosidase (maltoheptaose) | H2O + Maltoheptaose -> D-Glucose + Maltohexaose | cytosol | 3.2.1.20 | WP_060978123.1 or WP_060978686.1 | -
Maltodextrin glucosidase (maltohexaose) | H2O + Maltohexaose -> D-Glucose + Maltopentaose | cytosol | 3.2.1.20 | WP_060978123.1 or WP_060978686.1 | -
Maltodextrin glucosidase (maltopentaose) | H2O + Maltopentaose -> D-Glucose + Maltotetraose | cytosol | 3.2.1.74 | WP_060978123.1 or WP_060978686.1 | -
Maltodextrin glucosidase (maltotetraose) | H2O + Maltotetraose -> D-Glucose + Maltotriose | cytosol | - | WP_060978123.1 or WP_060978686.1 | -
Maltodextrin glucosidase (maltotriose) | H2O + Maltotriose -> D-Glucose + Maltose | cytosol | 3.2.1.20 | WP_060978123.1 or WP_060978686.1 | -
Methylmalonyl-CoA mutase | Succinyl-CoA -> (S)-Methylmalonyl-CoA | cytosol | - | WP_060977378.1 | -
Methylmalonyl-CoA decarboxylase | H+ + (S)-Methylmalonyl-CoA -> CO2 + Propanoyl-CoA | cytosol | 4.1.1.9 | - | -
Methylmalonyl-CoA epimerase | (R)-Methylmalonyl-CoA <-> (S)-Methylmalonyl-CoA | cytosol | 5.1.99.1 | WP_060978111.1 or WP_060978327.1 | -
Methylmalonyl-CoA mutase | Succinyl-CoA -> (R)-Methylmalonyl-CoA | cytosol | 5.4.99.2 | WP_060977378.1 | -
D-mannonate hydrolyase | D-Mannonate -> 2-Dehydro-3-deoxy-D-gluconate + H2O | cytosol | 4.2.1.8 | - | -
Ring 1,2-phenylacetyl-CoA epoxidase (NADPH) | H+ + NADPH + O2 + Phenylacetyl-CoA -> H2O + NADP+ + Ring 1,2-epoxyphenylacetyl-CoA | cytosol | - | - | -
Ring 1,2-epoxyphenylacetyl-CoA isomerase (oxepin-CoA forming) | Ring 1,2-epoxyphenylacetyl-CoA <-> 2-oxepin-2(3H)-ylideneacetyl-CoA | cytosol | - | WP_060977379.1 | -
Oxepin-CoA hydrolase/ 3-oxo-5,6-dehydrosuberyl-CoA semialdehyde dehydrogenase (NADP+) | 2-oxepin-2(3H)-ylideneacetyl-CoA + 2 H2O + NADP+ -> 3-oxo-5,6-dehydrosuberyl-CoA + 2 H+ + NADPH | cytosol | - | WP_060979908.1 | -
3-oxo-5,6-dehydrosuberyl-CoA thiolase | 3-oxo-5,6-dehydrosuberyl-CoA + CoA -> 2,3-dehydroadipyl-CoA + Acetyl-CoA | cytosol | 2.3.1.223 | WP_060977379.1 and WP_060977844.1 | -
2,3-dehydroadipyl-CoA hydratase | 2,3-dehydroadipyl-CoA + H2O <-> (3S)-3-Hydroxyadipyl-CoA | cytosol | 4.2.1.17 | WP_011415062.1 or WP_060976952.1 | -
3-hydroxyadipyl-CoA dehydrogenase (NAD+) | (3S)-3-Hydroxyadipyl-CoA + NAD+ <-> H+ + NADH + 3-Oxoadipyl-CoA | cytosol | 1.1.1.35 | - | -
Phosphoglycolate phosphatase | 2-Phosphoglycolate + H2O -> Glycolate + Phosphate | cytosol | 3.1.3.18 | WP_060977220.1 | -
Phosphomannomutase | D-Mannose 1-phosphate <-> D-Mannose 6-phosphate | cytosol | 5.4.2.8 | WP_060978777.1 | -
Sucrose hydrolyzing enzyme | H2O + Sucrose -> D-Fructose + D-Glucose | cytosol | 3.2.1.48 | WP_060978123.1 | -
4-methyl-2-oxopentaoate dehydrogenase (ferredoxin) | 4-Methyl-2-oxopentanoate + CoA + Ferredoxin (oxidized form 4:2) <-> CO2 + H+ + Isovaleryl-CoA + Ferredoxin (reduced form 4:2) | cytosol | - | - | -
Xylose isomerase | D-Xylose <-> D-Xylulose | cytosol | 5.3.1.5 | WP_060979272.1 | -
Xylulokinase | ATP + D-Xylulose -> ADP + H+ + D-Xylulose 5-phosphate | cytosol | 2.7.1.17 | WP_060979273.1 | -
Formyl-CoA Transferase | Formyl-CoA + Oxalate <-> Formate + Oxalyl-CoA | cytosol | 2.8.3.16 | WP_060978930.1 or WP_060980130.1 | -
Oxalyl-CoA decarboxylase | H+ + Oxalyl-CoA -> CO2 + Formyl-CoA | cytosol | 4.1.1.8 | - | -

Genes: WP_082730729.1, WP_060979399.1, WP_060977556.1, WP_060978981.1, WP_060979659.1, WP_082730744.1, WP_099046540.1, WP_099046565.1, WP_060978072.1, WP_081097164.1, WP_082730795.1, WP_023839689.1, WP_060978966.1, WP_060979110.1, WP_060979253.1, WP_060979650.1, WP_066271158.1, WP_082730677.1, WP_060978674.1, WP_011415062.1, WP_060976952.1, WP_060978930.1, WP_060980130.1, WP_060979234.1, WP_017502060.1, WP_060978686.1, WP_060978680.1, WP_060978698.1, WP_060977387.1, WP_060979285.1, WP_060977821.1, WP_060978748.1, WP_060978009.1, WP_081096995.1, WP_060978779.1, WP_081097134.1, WP_067512271.1, WP_060977428.1, WP_060978123.1, WP_060978111.1, WP_060978327.1, WP_060977378.1, WP_060979908.1, WP_060977379.1, WP_060977844.1, WP_060977220.1, WP_060977723.1, WP_060978777.1, WP_060977898.1, WP_060979007.1, WP_066043962.1, WP_060978027.1, WP_060978778.1, WP_060979272.1, WP_060979273.1